Organism: Burkholderia thailandensis E264. Proteins placed by automatic annotation (unreviewed entries).

Member: lipid IVA 3-deoxy-D-manno-octulosonic acid transferase (EC 2.4.99.12). Genes: BTH_I1492 (Q2SYG1)
  lipid IVA (E. coli) + CMP-3-deoxy-beta-D-manno-octulosonate = alpha-Kdo-(2->6)-lipid IVA (E. coli) + CMP + H(+) [RHEA:28066]

Pathway: LPS core biosynthesis (bacterial outer membrane biogenesis) in Burkholderia thailandensis E264.
